Organism: Gillisia hiemivivida. Proteins placed by automatic annotation (unreviewed entries).

Member: tRNA-guanosine(34) preQ1 transglycosylase (EC 2.4.2.29). Genes: tgt (ES724_15885, A0A5C6ZNH4)
  7-aminomethyl-7-carbaguanine + guanosine(34) in tRNA = 7-aminomethyl-7-carbaguanosine(34) in tRNA + guanine [RHEA:24104]
Member: S-adenosylmethionine:tRNA ribosyltransferase-isomerase (EC 2.4.99.17). Genes: queA (ES724_05275, A0A5C6ZXR6)
  7-aminomethyl-7-carbaguanosine(34) in tRNA + S-adenosyl-L-methionine = epoxyqueuosine(34) in tRNA + adenine + L-methionine + 2 H(+) [RHEA:32155]
Member: epoxyqueuosine reductase (EC 1.17.99.6). Genes: queG (ES724_04220, A0A5C7A0X4)
  epoxyqueuosine(34) in tRNA + AH2 = queuosine(34) in tRNA + A + H2O [RHEA:32159]

Pathway: tRNA-queuosine biosynthesis (trna modification) in Gillisia hiemivivida.
